Cobalamin transport and metabolism - Rhodococcus rhodochrous
KEGG pathway rrt04980
Organism: Rhodococcus rhodochrous (Prokaryotes > Bacteria > Actinomycetota > Rhodococcus)
Derived from the reference map by orthology, which does not show that the pathway is active here.
Class: Organismal Systems > Digestive system

## Interactions and regulation (reference wiring, genes placed by orthology)
- Key: -> activation, -| inhibition, => induced expression, =| repressed expression, --- binding, -+- dissociation, ..> indirect effect, -/- lost interaction, ... state change.
- 4535765_01700 [MMAB] -> Cob(II)alamin (binding/association)
- Cobamide coenzyme -> mutA/mutB_1
- Cobamide coenzyme --- 4535765_02309 [MMAA]/4535765_04369 [MMAA]
- 4535765_02309 [MMAA]/4535765_04369 [MMAA] --- mutA/mutB_1

## Genes
- metH (4535765_02601): methionine synthase meth [K00548; EC 2.1.1.13]
- 4535765_01700: PduO-type ATP--cob(I)alamin adenosyltransferase [K00798; EC 2.5.1.17]
- mutA (4535765_02307): methylmalonyl-CoA mutase muta [K01847; EC 5.4.99.2]
- mutB_1 (4535765_02308): methylmalonyl-CoA mutase b12 binding subunit mutb [K01847; EC 5.4.99.2]
- 4535765_02309: arginine/ornithine ABC transporter ATPase [K07588; EC 3.6.5.-]
- 4535765_04369: arginine/ornithine ABC transporter ATPase [K07588; EC 3.6.5.-]
